Pathway: Protein export - Methylococcus capsulatus
KEGG pathway mca03060
Organism: Methylococcus capsulatus (Prokaryotes > Bacteria > other Gammaproteobacteria > Methylococcus)
The steps and any description are KEGG's general ones. This genome's genes are matched to them by orthology.
Class: Genetic Information Processing > Folding, sorting and degradation

The protein export is the active transport of proteins from the cytoplasm to the exterior of the cell, or to the periplasmic compartment in Gram-negative bacteria. The sec dependent pathway is the general protein export system that transports newly synthesized proteins into or across the cell membrane. The translocation channel is formed from a conserved trimeric membrane protein complex, called the Sec61/SecY complex. The twin-arginine translocation (Tat) pathway is another protein transport system that transports folded proteins in bacteria, archaea, and chloroplasts. Many Tat systems comprise three functionally different membrane proteins, TatA, TatB, and TatC, but TatA and TatE seem to have overlapping functions, with TatA having by far the more important role.

Genes
* secY (MCA2352): preprotein translocase, SecY subunit [K03076]
* secE (MCA1060): preprotein translocase, SecE subunit [K03073]
* secG (MCA0675): preprotein translocase, SecG subunit [K03075]
* secD (MCA0683): protein-export membrane protein SecD [K03072]
* secF (MCA0684): protein-export membrane protein SecF [K03074]
* MCA0682: preprotein translocase YajC subunit [K03210]
* MCA3037: inner membrane protein, 60 kDa [K03217]
* secA (MCA1680): preprotein translocase, SecA subunit [K03070; EC 7.4.2.8]
* secB (MCA2537): protein-export protein SecB [K03071]
* ffh (MCA1338): signal recognition particle protein [K03106; EC 3.6.5.4]
* ftsY (MCA0133): cytochrome oxidase assembly family protein/cell division protein FtsY [K03110]
* tatA (MCA1488): Sec-independent protein translocase protein TatA [K03116]
* tatB (MCA1487): Sec-independent protein translocase protein TatB [K03117]
* tatC (MCA1486): Sec-independent protein translocase TatC [K03118]
* lepB (MCA1465): signal peptidase I [K03100; EC 3.4.21.89]
* lspA (MCA2254): signal peptidase II [K03101; EC 3.4.23.36]
